MapMan bin: RNA processing > pre-mRNA splicing > U12-type-intron-specific minor spliceosome > U11/U12 small nuclear ribonucleoprotein particle (snRNP)
Species: Brassica oleracea
Database: MapMan bin assignment (PLAZA 5.0)
Identifier: 16.2.4.2
Parent bin: RNA processing > pre-mRNA splicing > U12-type-intron-specific minor spliceosome
Child terms with annotated genes: RNA processing > pre-mRNA splicing > U12-type-intron-specific minor spliceosome > U11/U12 small nuclear ribonucleoprotein particle (snRNP) > protein factor (U11/U12-20K) (1); RNA processing > pre-mRNA splicing > U12-type-intron-specific minor spliceosome > U11/U12 small nuclear ribonucleoprotein particle (snRNP) > protein factor (U11/U12-25K) (2); RNA processing > pre-mRNA splicing > U12-type-intron-specific minor spliceosome > U11/U12 small nuclear ribonucleoprotein particle (snRNP) > RNA chaperone (U11/U12-31K) (1); RNA processing > pre-mRNA splicing > U12-type-intron-specific minor spliceosome > U11/U12 small nuclear ribonucleoprotein particle (snRNP) > protein factor (U11/U12-65K) (1)

RNA processing > pre-mRNA splicing > U12-type-intron-specific minor spliceosome > U11/U12 small nuclear ribonucleoprotein particle (snRNP) > protein factor (U11/U12-20K) (1):
BolC9t53549H

RNA processing > pre-mRNA splicing > U12-type-intron-specific minor spliceosome > U11/U12 small nuclear ribonucleoprotein particle (snRNP) > protein factor (U11/U12-25K) (2):
BolC3t16584H, BolC9t57175H

RNA processing > pre-mRNA splicing > U12-type-intron-specific minor spliceosome > U11/U12 small nuclear ribonucleoprotein particle (snRNP) > RNA chaperone (U11/U12-31K) (1):
BolC5t34434H

RNA processing > pre-mRNA splicing > U12-type-intron-specific minor spliceosome > U11/U12 small nuclear ribonucleoprotein particle (snRNP) > protein factor (U11/U12-65K) (1):
- BolC5t29482H
